IMP biosynthesis via de novo pathway in Odoribacter laneus YIT 12061

Class: Purine metabolism. Proteins placed by automatic annotation (unreviewed entries).

Sub-pathway: IMP from 5-formamido-1-(5-phospho-D-ribosyl)imidazole-4-carboxamide
Step 1 of 1: IMP cyclohydrolase (EC 3.5.4.10); phosphoribosylaminoimidazolecarboxamide formyltransferase (EC 2.1.2.3). Genes: purH (HMPREF9449_00961, H1DFC5)
  IMP + H2O = 5-formamido-1-(5-phospho-D-ribosyl)imidazole-4-carboxamide [RHEA:18445]
  (6R)-10-formyltetrahydrofolate + 5-amino-1-(5-phospho-beta-D-ribosyl)imidazole-4-carboxamide = 5-formamido-1-(5-phospho-D-ribosyl)imidazole-4-carboxamide + (6S)-5,6,7,8-tetrahydrofolate [RHEA:22192]

Sub-pathway: N(1)-(5-phospho-D-ribosyl)glycinamide from 5-phospho-alpha-D-ribose 1-diphosphate
Step 1 of 2: amidophosphoribosyltransferase (EC 2.4.2.14). Genes: HMPREF9449_02571 (H1DJY5)
  5-phospho-beta-D-ribosylamine + L-glutamate + diphosphate = 5-phospho-alpha-D-ribose 1-diphosphate + L-glutamine + H2O [RHEA:14905]
Step 2 of 2: phosphoribosylamine--glycine ligase (EC 6.3.4.13). Genes: purD (HMPREF9449_02013, H1DJE1)
  5-phospho-beta-D-ribosylamine + glycine + ATP = N(1)-(5-phospho-beta-D-ribosyl)glycinamide + ADP + phosphate + H(+) [RHEA:17453]

Sub-pathway: N(2)-formyl-N(1)-(5-phospho-D-ribosyl)glycinamide from N(1)-(5-phospho-D-ribosyl)glycinamide (10-formyl THF route)
Step 1 of 1: phosphoribosylglycinamide formyltransferase 1 (EC 2.1.2.2). Genes: purN (HMPREF9449_02623, H1DK37)
  N(1)-(5-phospho-beta-D-ribosyl)glycinamide + (6R)-10-formyltetrahydrofolate = N(2)-formyl-N(1)-(5-phospho-beta-D-ribosyl)glycinamide + (6S)-5,6,7,8-tetrahydrofolate + H(+) [RHEA:15053]

Sub-pathway: 5-amino-1-(5-phospho-D-ribosyl)imidazole from N(2)-formyl-N(1)-(5-phospho-D-ribosyl)glycinamide
Step 1 of 2: phosphoribosylformylglycinamidine synthase (EC 6.3.5.3). Genes: purL (HMPREF9449_00369, H1DDN3)
  N(2)-formyl-N(1)-(5-phospho-beta-D-ribosyl)glycinamide + L-glutamine + ATP + H2O = 2-formamido-N(1)-(5-O-phospho-beta-D-ribosyl)acetamidine + L-glutamate + ADP + phosphate + H(+) [RHEA:17129]
Step 2 of 2: phosphoribosylformylglycinamidine cyclo-ligase (EC 6.3.3.1). Genes: HMPREF9449_02016 (H1DJE4)
  2-formamido-N(1)-(5-O-phospho-beta-D-ribosyl)acetamidine + ATP = 5-amino-1-(5-phospho-beta-D-ribosyl)imidazole + ADP + phosphate + H(+) [RHEA:23032]

Sub-pathway: 5-amino-1-(5-phospho-D-ribosyl)imidazole-4-carboxylate from 5-amino-1-(5-phospho-D-ribosyl)imidazole (N5-CAIR route)
Step 2 of 2: 5-(carboxyamino)imidazole ribonucleotide mutase (EC 5.4.99.18). Genes: purE (HMPREF9449_01692, H1DHF6)
  5-carboxyamino-1-(5-phospho-D-ribosyl)imidazole + H(+) = 5-amino-1-(5-phospho-D-ribosyl)imidazole-4-carboxylate [RHEA:13193]

Sub-pathway: 5-amino-1-(5-phospho-D-ribosyl)imidazole-4-carboxamide from 5-amino-1-(5-phospho-D-ribosyl)imidazole-4-carboxylate
Step 1 of 2: phosphoribosylaminoimidazolesuccinocarboxamide synthase (EC 6.3.2.6). Genes: purC (HMPREF9449_00464, H1DDX8)
  5-amino-1-(5-phospho-D-ribosyl)imidazole-4-carboxylate + L-aspartate + ATP = (2S)-2-[5-amino-1-(5-phospho-beta-D-ribosyl)imidazole-4-carboxamido]succinate + ADP + phosphate + 2 H(+) [RHEA:22628]
Step 2 of 2: adenylosuccinate lyase (EC 4.3.2.2). Genes: HMPREF9449_01098 (H1DFR2)
  (2S)-2-[5-amino-1-(5-phospho-beta-D-ribosyl)imidazole-4-carboxamido]succinate = 5-amino-1-(5-phospho-beta-D-ribosyl)imidazole-4-carboxamide + fumarate [RHEA:23920]
  N(6)-(1,2-dicarboxyethyl)-AMP = fumarate + AMP [RHEA:16853]
